(R)-pantothenate biosynthesis in Methylovulum psychrotolerans

Class: Cofactor biosynthesis. Proteins placed by automatic annotation (unreviewed entries).

Sub-pathway: (R)-pantoate from 3-methyl-2-oxobutanoate
Step 1 of 2: 3-methyl-2-oxobutanoate hydroxymethyltransferase (EC 2.1.2.11). Genes: panB (AADEFJLK_00382, A0A2S5CRJ8)
  (6R)-5,10-methylene-5,6,7,8-tetrahydrofolate + 3-methyl-2-oxobutanoate + H2O = 2-dehydropantoate + (6S)-5,6,7,8-tetrahydrofolate [RHEA:11824]
Step 2 of 2: 2-dehydropantoate 2-reductase (EC 1.1.1.169). Genes: AADEFJLK_04511 (A0A2S5CFY2)
  (R)-pantoate + NADP(+) = 2-dehydropantoate + NADPH + H(+) [RHEA:16233]

Sub-pathway: beta-alanine from L-aspartate
Step 1 of 1: aspartate 1-decarboxylase (EC 4.1.1.11). Genes: panD (AADEFJLK_00380, A0A1Z4BX66)
  L-aspartate + H(+) = beta-alanine + CO2 [RHEA:19497]

Sub-pathway: (R)-pantothenate from (R)-pantoate and beta-alanine
Step 1 of 1: pantoate--beta-alanine ligase (AMP-forming) (EC 6.3.2.1). Genes: panC (AADEFJLK_00381, A0A1Z4BX93)
  (R)-pantoate + beta-alanine + ATP = (R)-pantothenate + AMP + diphosphate + H(+) [RHEA:10912]
